L-proline biosynthesis in Trichococcus shcherbakoviae subsp. psychrophilus

Class: Amino-acid biosynthesis. Proteins placed by automatic annotation (unreviewed entries).

Sub-pathway: L-proline from L-glutamate 5-semialdehyde
Step 1 of 1: pyrroline-5-carboxylate reductase (EC 1.5.1.2). Genes: proC (FHK04_09050, A0A5C5E783)
  L-proline + NAD(+) = (S)-1-pyrroline-5-carboxylate + NADH + 2 H(+) [RHEA:14105]
  L-proline + NADP(+) = (S)-1-pyrroline-5-carboxylate + NADPH + 2 H(+) [RHEA:14109]
